MapMan bin: Protein homeostasis > ubiquitin-proteasome system > membrane-associated protein degradation > CDC48-NPL4-UFD1 chaperone complex > component UFD1
Species: Zea mays
Database: MapMan bin assignment (MapMan store resource 537)
Identifier: 19.2.4.1.2
Parent bin: Protein homeostasis > ubiquitin-proteasome system > membrane-associated protein degradation > CDC48-NPL4-UFD1 chaperone complex

Genes assigned to this bin (3):
- LOC100282176 (uncharacterized LOC100282176)
- LOC100282805 (uncharacterized LOC100282805)
- LOC103651806 (ubiquitin recognition factor in ER-associated degradation protein 1)
